Pathway: Arginine and proline metabolism - Phycodurus eques (leafy seadragon)
KEGG pathway pee00330
Organism: Phycodurus eques (leafy seadragon) (Eukaryotes > Animals > Fishes > other Teleostei)
The steps and any description are KEGG's general ones. This genome's genes are matched to them by orthology.
Class: Metabolism > Amino acid metabolism

Proline metabolism (module M00972, complete in this genome)
1. L-Ornithine <=> L-Glutamate 5-semialdehyde. L-Ornithine + 2-Oxoglutarate <=> L-Glutamate 5-semialdehyde + L-Glutamate (R00667, EC 2.6.1.13). Catalysed by ornithine--oxo-acid transaminase: oat (133418185).
2. L-Glutamate 5-semialdehyde <=> (S)-1-Pyrroline-5-carboxylate. L-Glutamate 5-semialdehyde <=> (S)-1-Pyrroline-5-carboxylate + H2O (R03314). Non-enzymatic.
3. (S)-1-Pyrroline-5-carboxylate <=> L-Proline. L-Proline + NAD+ <=> (S)-1-Pyrroline-5-carboxylate + NADH + H+ (R01248, EC 1.5.1.2). Catalysed by pyrroline-5-carboxylate reductase: pycr1b (133404579), pycr3 (133406053), 133415088. Alternatively: L-Proline + NADP+ <=> (S)-1-Pyrroline-5-carboxylate + NADPH + H+ (R01251, EC 1.5.1.2). Catalysed by pyrroline-5-carboxylate reductase: pycr1b, pycr3, 133415088.
4. L-Proline => (S)-1-Pyrroline-5-carboxylate. L-Proline + Quinone <=> (S)-1-Pyrroline-5-carboxylate + Hydroquinone (R01253, EC 1.5.5.2). Catalysed by proline dehydrogenase: prodhb (133400621), prodha (133413934).

Creatine pathway (module M00047, complete in this genome)
1. L-Arginine <=> Guanidinoacetate. L-Arginine + Glycine <=> L-Ornithine + Guanidinoacetate (R00565, EC 2.1.4.1). Catalysed by glycine amidinotransferase: gatm (133399330).
2. Guanidinoacetate => Creatine. S-Adenosyl-L-methionine + Guanidinoacetate <=> S-Adenosyl-L-homocysteine + Creatine (R01883, EC 2.1.1.2). Catalysed by guanidinoacetate N-methyltransferase: gamt (133406330).
3. Creatine => Phosphocreatine. ATP + Creatine <=> ADP + Phosphocreatine (R01881, EC 2.7.3.2). Catalysed by creatine kinase: ckmt1 (133403176), 133410714, ckba (133412385), 133413271, ckmt2a (133413460), ckbb (133416668); creatine kinase M-type: ckmb (133405135), ckma (133415659).
4. Phosphocreatine => Creatinine. Phosphocreatine <=> Creatinine + Orthophosphate (R07420). Non-enzymatic.

Proline biosynthesis, glutamate => proline (module M00015, complete in this genome)
1. L-Glutamate => L-Glutamyl 5-phosphate. ATP + L-Glutamate <=> ADP + L-Glutamyl 5-phosphate (R00239, EC 2.7.2.11). Catalysed by delta-1-pyrroline-5-carboxylate synthetase: aldh18a1 (133409612).
2. L-Glutamyl 5-phosphate => L-Glutamate 5-semialdehyde. L-Glutamate 5-semialdehyde + Orthophosphate + NADP+ <=> L-Glutamyl 5-phosphate + NADPH + H+ (R03313, EC 1.2.1.41). Catalysed by delta-1-pyrroline-5-carboxylate synthetase: aldh18a1.
3. L-Glutamate 5-semialdehyde <=> (S)-1-Pyrroline-5-carboxylate. L-Glutamate 5-semialdehyde <=> (S)-1-Pyrroline-5-carboxylate + H2O (R03314). Non-enzymatic.
4. (S)-1-Pyrroline-5-carboxylate <=> L-Proline. Reaction R01251 (pycr1b, pycr3, 133415088), as in step 3 of module M00972.

Polyamine biosynthesis, arginine => ornithine => putrescine (module M00134, complete in this genome)
1. L-Arginine => L-Ornithine. L-Arginine + H2O <=> L-Ornithine + Urea (R00551, EC 3.5.3.1). Catalysed by arginase: arg2 (133412722), arg1 (133417664).
2. L-Ornithine => Putrescine. L-Ornithine <=> Putrescine + CO2 (R00670, EC 4.1.1.17). Catalysed by ornithine decarboxylase: odc1 (133412994).

GABA biosynthesis, eukaryotes, putrescine => GABA (module M00135, complete in this genome)
1. Putrescine => N-Acetylputrescine. Reaction R01156. No gene is listed for this step.
2. N-Acetylputrescine => N4-Acetylaminobutanal. N-Acetylputrescine + H2O + Oxygen <=> N4-Acetylaminobutanal + Ammonia + Hydrogen peroxide (R04025, EC 1.4.3.4). Catalysed by monoamine oxidase: maoa (133410858).
3. N4-Acetylaminobutanal => 4-Acetamidobutanoate. N4-Acetylaminobutanal + NAD+ + H2O <=> 4-Acetamidobutanoate + NADH + H+ (R05050, EC 1.2.1.3). Catalysed by aldehyde dehydrogenase (NAD+): 133401125, 133405284, aldh16a1 (133415325), aldh3a2b (133415861); aldehyde dehydrogenase family 9 member A1: aldh9a1a.1 (133406426), aldh9a1b (133412149); aldehyde dehydrogenase family 7 member A1: aldh7a1 (133406828).
4. 4-Acetamidobutanoate => 4-Aminobutanoate. Reaction R01987. No gene is listed for this step.

Polyamine biosynthesis, arginine => agmatine => putrescine => spermidine (module M00133, partly present)
1. L-Arginine => Agmatine. Reaction R00566. No gene is listed for this step.
2. Agmatine => Putrescine. Reaction R01157. No gene is listed for this step.
3. New starting compound: S-Adenosyl-L-methionine => S-Adenosylmethioninamine. S-Adenosyl-L-methionine + H+ <=> S-Adenosylmethioninamine + CO2 (R00178, EC 4.1.1.50). Catalysed by S-adenosylmethionine decarboxylase: amd1 (133416743).
4. S-Adenosylmethioninamine + Putrescine => Spermidine. S-Adenosylmethioninamine + Putrescine <=> 5'-Methylthioadenosine + Spermidine (R01920, EC 2.5.1.16). Catalysed by spermidine synthase: srm (133407351).

Further reactions
  L-Glutamate 5-semialdehyde => L-Glutamate. L-Glutamate 5-semialdehyde + NADP+ + H2O <=> L-Glutamate + NADPH + H+ (R13148, EC 1.2.1.88). Catalysed by 1-pyrroline-5-carboxylate dehydrogenase: aldh4a1 (133409157).
  L-Arginine => N(omega)-Hydroxyarginine. L-Arginine + Oxygen + NADPH + H+ <=> N(omega)-Hydroxyarginine + NADP+ + H2O (R00558, EC 1.14.13.39). Catalysed by nitric-oxide synthase, brain: nos1 (133399636).
  N(omega)-Hydroxyarginine => Nitric oxide. NADPH + 2 N(omega)-Hydroxyarginine + 2 Oxygen + H+ <=> NADP+ + 2 Nitric oxide + 2 L-Citrulline + 2 H2O (R00111, EC 1.14.13.39). Catalysed by nitric-oxide synthase, brain: nos1.
  4-Guanidinobutanoate <=> 4-Aminobutanoate. 4-Guanidinobutanoate + H2O <=> 4-Aminobutanoate + Urea (R01990, EC 3.5.3.7). Catalysed by taurocyamine/4-guanidinobutanoate/3-guanidinopropanoate hydrolase: agmat (133414077).
  4-Aminobutanoate => 4-Guanidinobutanoate. L-Arginine + 4-Aminobutanoate <=> L-Ornithine + 4-Guanidinobutanoate (R01989, EC 2.1.4.1). Catalysed by glycine amidinotransferase: gatm.
  4-Aminobutanoate => Homocarnosine. Homocarnosine + H2O <=> 4-Aminobutanoate + L-Histidine (R01992, EC 3.4.13.18). Catalysed by cytosolic nonspecific dipeptidase: cndp2 (133395847).
  Putrescine => 4-Aminobutyraldehyde. Putrescine + Oxygen + H2O <=> 4-Aminobutyraldehyde + Ammonia + Hydrogen peroxide (R01151, EC 1.4.3.22). Catalysed by diamine oxidase: aoc1 (133396634).
  4-Aminobutyraldehyde => 4-Aminobutanoate. 4-Aminobutyraldehyde + NADP+ + H2O <=> 4-Aminobutanoate + NADPH + H+ (R01986, EC 1.2.1.3). Catalysed by aldehyde dehydrogenase (NAD+): 133401125, 133405284, aldh16a1, aldh3a2b; aldehyde dehydrogenase family 9 member A1: aldh9a1a.1, aldh9a1b; aldehyde dehydrogenase family 7 member A1: aldh7a1.
  4-Aminobutyraldehyde => 4-Aminobutanoate. 4-Aminobutyraldehyde + NAD+ + H2O <=> 4-Aminobutanoate + NADH + H+ (R02549, EC 1.2.1.3). Catalysed by aldehyde dehydrogenase (NAD+): 133401125, 133405284, aldh16a1, aldh3a2b; aldehyde dehydrogenase family 9 member A1: aldh9a1a.1, aldh9a1b; aldehyde dehydrogenase family 7 member A1: aldh7a1.
  Putrescine => N-Acetylputrescine. Acetyl-CoA + Putrescine <=> CoA + N-Acetylputrescine (R01154, EC 2.3.1.57). Catalysed by diamine N-acetyltransferase: 133396303, 133415600, 133415851, 133416213.
  S-Adenosylmethioninamine + Spermidine => Spermine. S-Adenosylmethioninamine + Spermidine <=> 5'-Methylthioadenosine + Spermine (R02869, EC 2.5.1.22). Catalysed by spermine synthase: sms (133415704).
  Spermine => Spermidine. Spermine + Oxygen + H2O <=> Spermidine + 3-Aminopropanal + Hydrogen peroxide (R09076, EC 1.5.3.16). Catalysed by spermine oxidase: smox (133403942).
  L-Glutamate 5-semialdehyde => L-Glutamate. L-Glutamate 5-semialdehyde + NAD+ + H2O <=> L-Glutamate + NADH + H+ (R00245, EC 1.2.1.88). Catalysed by 1-pyrroline-5-carboxylate dehydrogenase: aldh4a1.
  (S)-1-Pyrroline-5-carboxylate => L-Glutamate. (S)-1-Pyrroline-5-carboxylate + NAD+ + 2 H2O <=> L-Glutamate + NADH + H+ (R00707, EC 1.2.1.88). Catalysed by 1-pyrroline-5-carboxylate dehydrogenase: aldh4a1.
  L-Proline => Hydroxyproline. L-Proline + 2-Oxoglutarate + Oxygen <=> Hydroxyproline + Succinate + CO2 (R01252, EC 1.14.11.2). Catalysed by prolyl 4-hydroxylase: p4ha3 (133405367), p4ha1b (133409709), 133415990, 133417661.
  Hydroxyproline => L-1-Pyrroline-3-hydroxy-5-carboxylate. Hydroxyproline + Quinone <=> L-1-Pyrroline-3-hydroxy-5-carboxylate + Hydroquinone (R03295, EC 1.5.5.3). Catalysed by hydroxyproline dehydrogenase: prodh2 (133395254).
  L-1-Pyrroline-3-hydroxy-5-carboxylate => Hydroxyproline. Hydroxyproline + NAD+ <=> L-1-Pyrroline-3-hydroxy-5-carboxylate + NADH + H+ (R03291, EC 1.5.1.2). Catalysed by pyrroline-5-carboxylate reductase: pycr1b, pycr3, 133415088.
  L-1-Pyrroline-3-hydroxy-5-carboxylate => Hydroxyproline. Hydroxyproline + NADP+ <=> L-1-Pyrroline-3-hydroxy-5-carboxylate + NADPH + H+ (R03293, EC 1.5.1.2). Catalysed by pyrroline-5-carboxylate reductase: pycr1b, pycr3, 133415088.
  L-4-Hydroxyglutamate semialdehyde => L-erythro-4-Hydroxyglutamate. L-erythro-4-Hydroxyglutamate + NADH + H+ <=> L-4-Hydroxyglutamate semialdehyde + NAD+ + H2O (R05051, EC 1.2.1.88). Catalysed by 1-pyrroline-5-carboxylate dehydrogenase: aldh4a1.
  L-erythro-4-Hydroxyglutamate => (4R)-4-Hydroxy-2-oxoglutarate. L-erythro-4-Hydroxyglutamate + 2-Oxoglutarate <=> (4R)-4-Hydroxy-2-oxoglutarate + L-Glutamate (R05052, EC 2.6.1.1). Catalysed by aspartate aminotransferase, cytoplasmic: 133404425, got1 (133409615); aspartate aminotransferase, mitochondrial: 133396154.
  (4R)-4-Hydroxy-2-oxoglutarate => Glyoxylate + Pyruvate. (4R)-4-Hydroxy-2-oxoglutarate <=> Pyruvate + Glyoxylate (R00471, EC 4.1.3.16). Catalysed by 4-hydroxy-2-oxoglutarate aldolase: hoga1 (133403755).
  L-1-Pyrroline-3-hydroxy-5-carboxylate => L-erythro-4-Hydroxyglutamate. L-1-Pyrroline-3-hydroxy-5-carboxylate + NAD+ + 2 H2O <=> L-erythro-4-Hydroxyglutamate + NADH + H+ (R04444, EC 1.2.1.88). Catalysed by 1-pyrroline-5-carboxylate dehydrogenase: aldh4a1.
  L-1-Pyrroline-3-hydroxy-5-carboxylate => L-erythro-4-Hydroxyglutamate. L-1-Pyrroline-3-hydroxy-5-carboxylate + NADP+ + 2 H2O <=> L-erythro-4-Hydroxyglutamate + NADPH + H+ (R04445, EC 1.2.1.88). Catalysed by 1-pyrroline-5-carboxylate dehydrogenase: aldh4a1.
  D-Proline => 1-Pyrroline-2-carboxylate. D-Proline + Oxygen <=> 1-Pyrroline-2-carboxylate + Hydrogen peroxide (R02894, EC 1.4.3.3). Catalysed by D-amino-acid oxidase: 133399779.
  Peptide => L-Proline. Peptide + H2O <=> L-Proline + Peptide (R00135, EC 3.4.11.5). Catalysed by cytosol aminopeptidase: lap3 (133403895).
  trans-3-Hydroxy-L-proline => 1-Pyrroline-2-carboxylate. trans-3-Hydroxy-L-proline <=> 1-Pyrroline-2-carboxylate + H2O (R04374, EC 4.2.1.77). Catalysed by trans-L-3-hydroxyproline dehydratase: 133417422.

Modules complete in this genome
  Polyamine biosynthesis, arginine => ornithine => putrescine (M00134)
  GABA biosynthesis, eukaryotes, putrescine => GABA (M00135)
  Creatine pathway (M00047)
  Proline biosynthesis, glutamate => proline (M00015)
  Proline degradation, proline => glutamate (M00970)
  Proline metabolism (M00972)
